Carnitine biosynthesis in Bipolaris maydis ATCC 48331

Class: Amine and polyamine biosynthesis. Proteins placed by automatic annotation (unreviewed entries).

Member: trimethyllysine dioxygenase (EC 1.14.11.8). Genes: COCC4DRAFT_66745 (N4WSD2)
  N(6),N(6),N(6)-trimethyl-L-lysine + 2-oxoglutarate + O2 = (3S)-3-hydroxy-N(6),N(6),N(6)-trimethyl-L-lysine + succinate + CO2 [RHEA:14181]
